Oxidative phosphorylation in Egicoccus halophilus

Class: Energy metabolism. Proteins placed by automatic annotation (unreviewed entries).

Member: cytochrome-c oxidase (EC 7.1.1.9). Genes: ctaD (GCM10011354_25170, A0A8J3EV93)
  4 Fe(II)-[cytochrome c] + O2 + 8 H(+)(in) = 4 Fe(III)-[cytochrome c] + 2 H2O + 4 H(+)(out) [RHEA:11436]
